EMBL GEMs Streptomyces griseus subsp griseus NBRC 13350: Purine and Pyrimidine Biosynthesis
Organism: Streptomyces griseus subsp griseus NBRC 13350
22 reactions and 26 genes.
The model file names no subsystems; reactions are grouped by the subsystem or pathway that their identifiers have in BiGG, VMH, KEGG or MetaCyc, so a group may be only a fragment of its pathway.

reaction | equation | compartment | EC | gene rule | PMID
Adenylosuccinate synthase | L-Aspartate + GTP + IMP -> N6-(1,2-Dicarboxyethyl)-AMP + GDP + 2 H+ + Phosphate | cytosol | 6.3.4.4 | WP_003967545.1 | -
Adenylsuccinate lyase | N6-(1,2-Dicarboxyethyl)-AMP <-> AMP + Fumarate | cytosol | 4.3.2.2 | WP_030704323.1 | -
Adenylosuccinate lyase | (S)-2-[5-Amino-1-(5-phospho-D-ribosyl)imidazole-4-carboxamido]succinate <-> 5-Amino-1-(5-Phospho-D-ribosyl)imidazole-4-carboxamide + Fumarate | cytosol | 4.3.2.2 | WP_030704323.1 | -
Phosphoribosylaminoimidazolecarboxamide formyltransferase | 10-Formyltetrahydrofolate + 5-Amino-1-(5-Phospho-D-ribosyl)imidazole-4-carboxamide <-> 5-Formamido-1-(5-phospho-D-ribosyl)imidazole-4-carboxamide + 5,6,7,8-Tetrahydrofolate | cytosol | 2.1.2.3 | WP_012379401.1 | -
IMP cyclohydrolase | H2O + IMP <-> 5-Formamido-1-(5-phospho-D-ribosyl)imidazole-4-carboxamide | cytosol | 3.5.4.10 | WP_012379401.1 | -
Phosphoribosylglycinamide formyltransferase | 10-Formyltetrahydrofolate + N1-(5-Phospho-D-ribosyl)glycinamide <-> N2-Formyl-N1-(5-phospho-D-ribosyl)glycinamide + H+ + 5,6,7,8-Tetrahydrofolate | cytosol | 2.1.2.2 | WP_003966847.1 | -
Phosphoribosylformylglycinamidine synthase | ATP + N2-Formyl-N1-(5-phospho-D-ribosyl)glycinamide + L-Glutamine + H2O -> ADP + 2-(Formamido)-N1-(5-phospho-D-ribosyl)acetamidine + L-Glutamate + H+ + Phosphate | cytosol | 6.3.5.3 | WP_003968036.1 and WP_012380203.1 | -
Phosphoribosylaminoimidazole synthase | ATP + 2-(Formamido)-N1-(5-phospho-D-ribosyl)acetamidine -> ADP + 5-amino-1-(5-phospho-D-ribosyl)imidazole + 2 H+ + Phosphate | cytosol | 6.3.3.1 | WP_012380208.1 | -
Aspartate carbamoyltransferase | L-Aspartate + Carbamoyl phosphate -> N-Carbamoyl-L-aspartate + H+ + Phosphate | cytosol | 2.1.3.2 | WP_003970360.1 | -
Dihydroorotase | (S)-Dihydroorotate + H2O <-> N-Carbamoyl-L-aspartate + H+ | cytosol | 3.5.2.3 | WP_003968426.1 or WP_003970361.1 or WP_012379282.1 | -
CTP synthase (glutamine) | ATP + L-Glutamine + H2O + UTP -> ADP + CTP + L-Glutamate + 2 H+ + Phosphate | cytosol | 6.3.4.2 | WP_003970026.1 | -
Dihydoorotic acid dehydrogenase (quinone8) | (S)-Dihydroorotate + Ubiquinone-8 -> Orotate + Ubiquinol-8 | cytosol | - | WP_003970365.1 | -
Orotate phosphoribosyltransferase | Orotidine 5'-phosphate + Diphosphate <-> Orotate + 5-Phospho-alpha-D-ribose 1-diphosphate | cytosol | 2.4.2.10 | WP_012379880.1 | -
Glutamine phosphoribosyldiphosphate amidotransferase | L-Glutamine + H2O + 5-Phospho-alpha-D-ribose 1-diphosphate -> L-Glutamate + Diphosphate + 5-Phospho-beta-D-ribosylamine | cytosol | 2.4.2.14 | WP_003968043.1 or WP_003969743.1 | -
Phosphoribosylglycinamide synthase | ATP + Glycine + 5-Phospho-beta-D-ribosylamine <-> ADP + N1-(5-Phospho-D-ribosyl)glycinamide + H+ + Phosphate | cytosol | 6.3.4.13 | WP_012380198.1 | -
GAR transformylase-T | ATP + Formate + N1-(5-Phospho-D-ribosyl)glycinamide -> ADP + N2-Formyl-N1-(5-phospho-D-ribosyl)glycinamide + H+ + Phosphate | cytosol | 2.1.2.- | WP_012379926.1 | -
Dihydroorotic acid (menaquinone-8) | (S)-Dihydroorotate + Menaquinone 8 -> Menaquinol 8 + Orotate | cytosol | - | WP_003970365.1 | -
IMP dehydrogenase | H2O + IMP + NAD+ -> H+ + NADH + Xanthosine 5'-phosphate | cytosol | 1.1.1.205 | WP_003966886.1 or WP_003969533.1 or (WP_003966886.1 and WP_003966887.1 and WP_030704411.1) | -
GMP synthase | ATP + Ammonium + Xanthosine 5'-phosphate -> AMP + GMP + 2 H+ + Diphosphate | cytosol | 6.3.5.2 | WP_003967619.1 | -
GMP synthase | ATP + L-Glutamine + H2O + Xanthosine 5'-phosphate -> AMP + L-Glutamate + GMP + 2 H+ + Diphosphate | cytosol | 6.3.5.2 | WP_003966875.1 or WP_003967619.1 | -
Orotidine-5'-phosphate decarboxylase | H+ + Orotidine 5'-phosphate -> CO2 + UMP | cytosol | 4.1.1.23 | WP_012381685.1 | -
Phosphoribosylaminoimidazolesuccinocarboxamide synthase | 5-amino-1-(5-phospho-D-ribosyl)imidazole-4-carboxylate + L-Aspartate + ATP -> (S)-2-[5-Amino-1-(5-phospho-D-ribosyl)imidazole-4-carboxamido]succinate + ADP + H+ + Phosphate | cytosol | 6.3.2.6 | WP_003968027.1 | -

Genes: WP_030704323.1, WP_003967545.1, WP_012379401.1, WP_003970360.1, WP_003970026.1, WP_003970365.1, WP_003968426.1, WP_003970361.1, WP_012379282.1, WP_003966847.1, WP_012379926.1, WP_003968043.1, WP_003969743.1, WP_003967619.1, WP_003966875.1, WP_003966886.1, WP_003969533.1, WP_003966887.1, WP_030704411.1, WP_012381685.1, WP_012379880.1, WP_012380198.1, WP_012380208.1, WP_003968027.1, WP_003968036.1, WP_012380203.1